Organism: Imperialibacter roseus P4T, genome GCF_032999765.1 (Bacteroidota); 9 of 10 orthologous groups of one pathway present.

- PyrB, Asparta (COG0540; Hte carbamoyltransferase, catalytic subunit): RT717_RS00085 (WP_317489708.1, 309 aa)
- AllB, Dihydroorotase (COG0044; EC 3.5.2.3): RT717_RS20535 (WP_317488226.1, 424 aa), RT717_RS24445 (WP_317488958.1, 445 aa)
- PyrD, Dihydroorotate dehydrogenase (COG0167; EC 1.3.5.2): RT717_RS05785 (WP_317490790.1, 340 aa), RT717_RS10085 (WP_317491609.1, 346 aa)
- PyrE, Orotate phosphoribosyltransferase (COG0461; EC 2.4.2.10): RT717_RS14775 (WP_317487153.1, 216 aa)
- PyrF, Orotidine-5'-phosphate decarboxylase (COG0284; EC 4.1.1.23): RT717_RS03105 (WP_317490281.1, 271 aa)
- Adk, Adenylate kinase (COG0563; EC 2.7.4.3): RT717_RS27220 (WP_317489467.1, 190 aa)
- PyrH, Uridylate kinase (COG0528; EC 2.7.4.22): RT717_RS19215 (WP_151997924.1, 234 aa)
- Ndk, Nucleoside diphosphate kinase (COG0105; EC 2.7.4.6): RT717_RS22225 (WP_317488549.1, 139 aa)
- PyrG, CTP synthase (UTP-ammonia lyase) (COG0504; EC 6.3.4.2): RT717_RS01910 (WP_317490053.1, 540 aa)
Not found in this genome: PyrC (COG0418)

Pathway or system: Pyrimidine biosynthesis.
